Organism: Methylobacterium mesophilicum SR1.6/6. Proteins placed by automatic annotation (unreviewed entries).

Sub-pathway: cob(II)yrinate a,c-diamide from precorrin-2 (aerobic route)
Step 9 of 10: hydrogenobyrinic acid a,c-diamide synthase (glutamine-hydrolyzing) (EC 6.3.5.9). Genes: cobB (MMSR116_15265, A0A6B9FKH9)
  hydrogenobyrinate + 2 L-glutamine + 2 ATP + 2 H2O = hydrogenobyrinate a,c-diamide + 2 L-glutamate + 2 ADP + 2 phosphate + 2 H(+) [RHEA:12544]

Sub-pathway: adenosylcobalamin from cob(II)yrinate a,c-diamide
Step 2 of 7: corrinoid adenosyltransferase (EC 2.5.1.17). Genes: cobO (MMSR116_31150, A0A6B9FTD9)
  2 cob(II)yrinate a,c diamide + reduced [electron-transfer flavoprotein] + 2 ATP = 2 adenosylcob(III)yrinate a,c-diamide + 2 triphosphate + oxidized [electron-transfer flavoprotein] + 3 H(+) [RHEA:11528]
  2 cob(II)alamin + reduced [electron-transfer flavoprotein] + 2 ATP = 2 adenosylcob(III)alamin + 2 triphosphate + oxidized [electron-transfer flavoprotein] + 3 H(+) [RHEA:28671]
Step 2 of 7: corrinoid adenosyltransferase (EC 2.5.1.17). Genes: MMSR116_07755 (A0A6B9FHE1)
  2 cob(II)alamin + reduced [electron-transfer flavoprotein] + 2 ATP = 2 adenosylcob(III)alamin + 2 triphosphate + oxidized [electron-transfer flavoprotein] + 3 H(+) [RHEA:28671]
  2 cob(II)yrinate a,c diamide + reduced [electron-transfer flavoprotein] + 2 ATP = 2 adenosylcob(III)yrinate a,c-diamide + 2 triphosphate + oxidized [electron-transfer flavoprotein] + 3 H(+) [RHEA:11528]
Step 5 of 7: adenosylcobinamide-phosphate guanylyltransferase (EC 2.7.7.62); adenosylcobinamide kinase (EC 2.7.1.156). Genes: cobU (MMSR116_31155, A0A6B9G5Y2)
  adenosylcob(III)inamide phosphate + GTP + H(+) = adenosylcob(III)inamide-GDP + diphosphate [RHEA:22712]
  adenosylcob(III)inamide + ATP = adenosylcob(III)inamide phosphate + ADP + H(+) [RHEA:15769]
  adenosylcob(III)inamide + GTP = adenosylcob(III)inamide phosphate + GDP + H(+) [RHEA:15765]
Step 7 of 7: adenosylcobinamide-GDP ribazoletransferase (EC 2.7.8.26). Genes: cobS (MMSR116_25515, A0A6B9FVF6)
  alpha-ribazole 5'-phosphate + adenosylcob(III)inamide-GDP = adenosylcob(III)alamin 5'-phosphate + GMP + H(+) [RHEA:23560]
  alpha-ribazole + adenosylcob(III)inamide-GDP = adenosylcob(III)alamin + GMP + H(+) [RHEA:16049]

Not placed at a step:
Member: threonine-phosphate decarboxylase (EC 4.1.1.81). Genes: MMSR116_31125 (A0A6B9G1L7)
  O-phospho-L-threonine + H(+) = (R)-1-aminopropan-2-yl phosphate + CO2 [RHEA:11492]
Other members. Genes: cobM (MMSR116_15270, A0A6B9FKG4), MMSR116_15280 (A0A6B9FKM8), MMSR116_15295 (A0A6B9FN01), MMSR116_15285 (A0A6B9FPE6), cobJ (MMSR116_15290, A0A6B9FQ71), cobQ (MMSR116_31145, A0A6B9FVX1), cobD (MMSR116_31130, A0A6B9FWN8), MMSR116_15300 (A0A6B9FWV3)

Pathway: adenosylcobalamin biosynthesis (cofactor biosynthesis) in Methylobacterium mesophilicum SR1.6/6.
